# Amino acid metabolism > biosynthesis > shikimate family > tryptophan > tryptophan synthase heterodimer > subunit alpha

Organism: Trifolium pratense
Source: MapMan bin assignment (PLAZA 5.0)

Genes assigned to this bin (2):
- TPR.G19110
- TPR.G32810

Identifier: 4.1.5.3.5.1
Parent bin: Amino acid metabolism > biosynthesis > shikimate family > tryptophan > tryptophan synthase heterodimer
